Organism: Mus musculus (translated from human by orthology)
Modification: phosphorylation
Evidence: text mining, prediction, high-throughput screens or automatic expansion of pathway diagrams; not curated as such by hand; the effect may be indirect

Proteins and sites reported downstream:
Gsk3b: Ser9 [REACH; PMID 22851317]
Yap1: Ser112 [REACH; PMID 33969874]

Upstream protein: Agrn